Organism: Ceratophyllum demersum
Source: MapMan bin assignment (PLAZA 5.0)

Genes assigned to this bin (2):
- CDE05G3242
- CDE02G4511

MapMan bin: Protein biosynthesis > organelle machinery > plastidial ribosome > plastidial ribosome-associated proteins > hibernation-promoting factor (PSRP1)
Identifier: 17.7.2.3.1
Parent bin: Protein biosynthesis > organelle machinery > plastidial ribosome > plastidial ribosome-associated proteins
